Pyrimidine biosynthesis in Halococcoides cellulosivorans HArcel1T

Genome GCF_003058365.1 (Euryarchaeota); 9 of 10 orthologous groups present.

- PyrB, Asparta (COG0540; Hte carbamoyltransferase, catalytic subunit): HARCEL1_RS05900 (WP_108381636.1, 304 aa)
- AllB, Dihydroorotase (COG0044; EC 3.5.2.3): HARCEL1_RS01705 (WP_108380884.1, 424 aa)
  (S)-dihydroorotate + H2O = N-carbamoyl-L-aspartate + H(+)
- PyrD, Dihydroorotate dehydrogenase (COG0167; EC 1.3.5.2): HARCEL1_RS01190 (WP_108380801.1, 348 aa)
  (S)-dihydroorotate + a quinone = orotate + a quinol
- PyrE, Orotate phosphoribosyltransferase (COG0461; EC 2.4.2.10): HARCEL1_RS06120 (WP_108381675.1, 177 aa)
  orotidine 5'-phosphate + diphosphate = orotate + 5-phospho-alpha-D-ribose 1-diphosphate
- PyrF, Orotidine-5'-phosphate decarboxylase (COG0284; EC 4.1.1.23): HARCEL1_RS05585 (WP_108384103.1, 267 aa)
  orotidine 5'-phosphate + H(+) = UMP + CO2
- Adk, Adenylate kinase (COG0563; EC 2.7.4.3): HARCEL1_RS03885 (WP_108381281.1, 222 aa)
  AMP + ATP = 2 ADP
- PyrH, Uridylate kinase (COG0528; EC 2.7.4.22): HARCEL1_RS08545 (WP_108382400.1, 224 aa)
  UMP + ATP = UDP + ADP
- Ndk, Nucleoside diphosphate kinase (COG0105; EC 2.7.4.6): HARCEL1_RS06260 (WP_108384126.1, 159 aa)
  (1) a ribonucleoside 5'-diphosphate + ATP = a ribonucleoside 5'-triphosphate + ADP. (2) a 2'-deoxyribonucleoside 5'-diphosphate + ATP = a 2'-deoxyribonucleoside 5'-triphosphate + ADP
- PyrG, CTP synthase (UTP-ammonia lyase) (COG0504; EC 6.3.4.2): HARCEL1_RS05845 (WP_108381626.1, 549 aa)
  UTP + L-glutamine + ATP + H2O = CTP + L-glutamate + ADP + phosphate + 2 H(+)
Not found in this genome: PyrC (COG0418)
